One subsystem of Path2Models BMID000000141553, a genome-scale metabolic model of Thioalkalivibrio sp. (strain K90mix): 10 reactions and 8 genes.
The model assigns no subsystems; reactions are grouped by the KEGG pathway of their KEGG reaction, so a group may be only a fragment of its pathway. Arrows are two-way because the pipeline did not curate directions.

1. L-Isoleucine:oxygen oxidoreductase (deaminating), EC 1.4.3.2
   H2O + L-isoleucine zwitterion + dioxygen ⇌ NH4(+) + hydrogen peroxide + (S)-3-methyl-2-oxovalerate  (intracellular)
   Genes: TK90_0301

2. L-Isoleucine:2-oxoglutarate aminotransferase, EC 2.6.1.42, 2.6.1.67
   2-oxoglutarate + L-isoleucine zwitterion ⇌ (S)-3-methyl-2-oxovalerate + L-glutamate  (intracellular)
   Genes: TK90_0301 or MetaCyc_GH8D_303_MONOMER

3. R07603, EC 1.2.4.4
   2 H(+) + (S)-3-methyl-2-oxovalerate + Thiamine diphosphate ⇌ CO(2) + 2-Methyl-1-hydroxybutyl-TPP  (intracellular)
   Genes: TK90_0353 or TK90_0550

4. R07604, EC 1.2.4.4
   H(+) + [Dihydrolipoyllysine-residue (2-methylpropanoyl)transferase] S-(2-methylbutanoyl)dihydrolipoyllysine + Thiamine diphosphate ⇌ 2-Methyl-1-hydroxybutyl-TPP + Enzyme N6-(lipoyl)lysine  (intracellular)
   Genes: TK90_0353 or TK90_0550

5. enzyme N6-(dihydrolipoyl)lysine:NAD+ oxidoreductase, EC 1.8.1.4
   H(+) + NADH(2-) + Enzyme N6-(lipoyl)lysine ⇌ dihydrolipoylprotein + NAD(+)  (intracellular)
   Genes: TK90_0353 or TK90_0550 or TK90_0097 or TK90_0098 or TK90_0351 or TK90_0352

6. (S)-2-methylbutanoyl-CoA:enzyme N6-(dihydrolipoyl)lysine S-(2-methylbutanoyl)transferase, EC 2.3.1.168
   dihydrolipoylprotein + 2-methylbutanoyl-CoA ⇌ CoA + [Dihydrolipoyllysine-residue (2-methylpropanoyl)transferase] S-(2-methylbutanoyl)dihydrolipoyllysine  (intracellular)
   Genes: TK90_0353 or TK90_0550

7. L-leucine:NAD+ oxidoreductase (deaminating), EC 1.4.1.9
   H(+) + NADH(2-) + NH4(+) + 4-methyl-2-oxopentanoate ⇌ L-leucine zwitterion + H2O + NAD(+)  (intracellular)
   Genes: TK90_0301

8. L-Leucine:2-oxoglutarate aminotransferase, EC 2.6.1.42, 2.6.1.6, 2.6.1.67
   4-methyl-2-oxopentanoate + L-glutamate ⇌ L-leucine zwitterion + 2-oxoglutarate  (intracellular)
   Genes: TK90_0301 or MetaCyc_GH8D_303_MONOMER

9. L-Valine:2-oxoglutarate aminotransferase, EC 2.6.1.42, 2.6.1.6
   3-methyl-2-oxobutanoate + L-glutamate ⇌ L-valine zwitterion + 2-oxoglutarate  (intracellular)
   Genes: TK90_0301 or MetaCyc_GH8D_303_MONOMER

10. L-Valine:NAD+ oxidoreductase(deaminating), EC 1.4.1.23, 1.4.1.9
   H(+) + NADH(2-) + NH4(+) + 3-methyl-2-oxobutanoate ⇌ L-valine zwitterion + H2O + NAD(+)  (intracellular)
   Genes: TK90_0301

Genes: TK90_0353, TK90_0550, TK90_0097, TK90_0098, TK90_0351, TK90_0352, TK90_0301, MetaCyc_GH8D_303_MONOMER

Subsystem: Valine, leucine and isoleucine degradation